L-proline degradation into L-glutamate in Mytilinidion resinicola

Class: Amino-acid degradation. Proteins placed by automatic annotation (unreviewed entries).

Sub-pathway: L-glutamate from L-proline
Step 2 of 2: L-glutamate gamma-semialdehyde dehydrogenase (EC 1.2.1.88). Genes: BDZ99DRAFT_438561 (A0A6A6YWW1)
  L-glutamate 5-semialdehyde + NAD(+) + H2O = L-glutamate + NADH + 2 H(+) [RHEA:30235]
